Hormone signaling - Aptenodytes forsteri (emperor penguin)
KEGG pathway afor04081
Organism: Aptenodytes forsteri (emperor penguin) (Eukaryotes > Animals > Birds > other Neoaves)
Derived from the reference map by orthology, which does not show that the pathway is active here.
Class: Environmental Information Processing > Signaling molecules and interaction

[Interactions and regulation (reference wiring, genes placed by orthology)]
  TRH activates TRHR/103901353 [TRHR].
  TRHR/103901353 [TRHR] activates GNB1 group (GNB1, GNB3, GNB4, GNB5, GNG2, GNG4, GNG12, GNG13, GNGT2, 103903946 [GNAQ], 103899343 [GNA11], 103903947 [GNA14], 103899319 [GNG7], 103904956 [GNG11]).
  GNB1 group activates PLCB1/PLCB4/PLCB2.
  NPPA activates NPR1 and NPR3.
  NPR1 activates 3',5'-Cyclic GMP.
  3',5'-Cyclic GMP activates PRKG1/PRKG2.
  NPR3 activates GNAI2 group (GNAI2, GNAI3, GNAO1, GNB1, GNB3, GNB4, GNB5, GNG2, GNG4, GNG12, GNG13, GNGT2, 103904152 [GNAI], 103899319 [GNG7], 103904956 [GNG11]).
  GNAI2 group inhibits ADCY1 group (ADCY1, ADCY2, ADCY3, ADCY5, ADCY6, ADCY7, ADCY8, ADCY9).
  ADCY1 group activates 3',5'-Cyclic AMP.
  3',5'-Cyclic AMP activates PRKACB.
  Urodilatin activates NPR3 and NPR1.
  SST activates SSTR1 group (SSTR1, SSTR2, SSTR3, SSTR4, SSTR5).
  SSTR1 group activates GNAI2 group.
  GNRH1 activates 103898799 [GNRHR]/103899900 [GNRHR]/103899926 [GNRHR].
  103898799 [GNRHR]/103899900 [GNRHR]/103899926 [GNRHR] activates GNB1 group and GNAS group (GNAS, GNB1, GNB3, GNB4, GNB5, GNG2, GNG4, GNG12, GNG13, GNGT2, 103899319 [GNG7], 103904956 [GNG11]).
  GNAS group activates ADCY1 group.
  CRH/UCN3 activates CRHR1/103896193 [CRHR2].
  CRHR1/103896193 [CRHR2] activates GNB1 group, GNAI2 group and GNAS group.
  GHRHR activates GNAS group.
  NPPC activates NPR2/103904749 [NPR2] and NPR3.
  NPR2/103904749 [NPR2] activates 3',5'-Cyclic GMP.
  L-Noradrenaline/L-Adrenaline activates ADRA1A/ADRA1B/ADRA1D, ADRA2A/ADRA2C/103904515 [ADRA2C] and ADRB1/ADRB2/ADRB3.
  ADRB1/ADRB2/ADRB3 activates GNAS group and GNAI2 group.
  ADRA2A/ADRA2C/103904515 [ADRA2C] activates GNAI2 group.
  ADRA1A/ADRA1B/ADRA1D activates GNB1 group.
  HCRT activates HCRTR2.
  HCRTR2 activates GNB1 group and GNAS group.
  PRLH activates PRLHR/103896544 [PRLHR]/103902631 [PRLHR].
  PRLHR/103896544 [PRLHR]/103902631 [PRLHR] activates GNB1 group and GNAI2 group.
  AGT activates AGTR1 and AGTR2.
  AGTR2 activates GNAI2 group.
  GNAI2 group activates NOS1.
  AGTR1 activates GNB1 group.
  Dopamine activates DRD1 group (DRD1, DRD5, 103897839 [DRD5], 109279282 [DRD5]), DRD2/DRD3/DRD4 and the complex of DRD1 + DRD2.
  DRD2/DRD3/DRD4 activates GNAI2 group.
  DRD1 group activates GNAS group.
  DRD1 activates GNB1 group.
  DRD1 binds DRD2.
  PMCH activates MCHR2/103899251 [MCHR1]/103900894 [MCHR1].
  MCHR2/103899251 [MCHR1]/103900894 [MCHR1] activates GNB1 group and GNAI2 group.
  OXT activates OXTR.
  OXTR activates GNB1 group.
  103908368 [AVP] activates AVPR1A/AVPR1B and 103905245 [AVPR2].
  103905245 [AVPR2] activates GNB1 group.
  AVPR1A/AVPR1B activates GNAS group.
  IGF1/IGF2 activates IGF1R.
  IGF1R activates IRS1/IRS4/IRS2.
  IRS1/IRS4/IRS2 activates PIK3CB group (PIK3CB, PIK3CA, PIK3CD, PIK3R1, PIK3R2, PIK3R3).
  INS activates INSR.
  INSR activates IRS1/IRS4/IRS2.
  GCG activates GCGR/103898290 [GCGR].
  GCGR/103898290 [GCGR] activates GNAS group and GNB1 group.
  PENK/PDYN/PNOC activates OPRD1 group (OPRD1, OPRK1, OPRM1, OPRL1).
  OPRD1 group activates GNB1 group and GNAI2 group.
  TSHB/CGA activates TSHR.
  TSHR activates GNAS group and GNB1 group.
  103906046 [GH] activates GHR.
  GHR activates JAK2.
  JAK2 activates 103902253 [STAT5B].
  beta-Endorphin activates OPRD1 group.
  IAPP activates CALCR group (CALCR, RAMP1, RAMP2, RAMP3).
  CALCR group activates GNAS group.
  GHSR activates GNAS group and GNB1 group.
  FSHB/CGA activates 103893542 [FSHR].
  103893542 [FSHR] activates GNAS group.
  3',5'-Cyclic AMP activates RAPGEF3/RAPGEF4.
  CGA activates LHCGR.
  LHCGR activates GNAS group and GNB1 group.
  alpha-Melanotropin/beta-Melanotropin/gamma-Melanotropin activates MC1R group (MC1R, MC2R, MC3R, MC4R, MC5R).
  MC1R group activates GNAS group, GNAI2 group and GNB1 group.
  Corticotropin activates MC1R group.
  103907057 [GUCA2] activates GUCY2C.
  GUCY2C activates 3',5'-Cyclic GMP.
  CCK activates CCKAR/CCKBR.
  CCKAR/CCKBR activates GNB1 group and GNA12 group (GNA12, GNA13, GNB1, GNB3, GNB4, GNB5, GNG2, GNG4, GNG12, GNG13, GNGT2, 103899319 [GNG7], 103904956 [GNG11]).
  GNA12 group activates RHOA.
  CCKBR activates GNB1 group and GNA12 group.
  PRL activates PRLR.
  PRLR activates JAK2.
  JAK2 activates STAT3/103902253 [STAT5B].
  Triiodothyronine activates THRB.
  VIP activates VIPR1 group (VIPR1, VIPR2, 103896156 [VIPR1], 103906049 [VIPR1]).
  VIPR1 group activates GNAS group, GNAI2 group and GNB1 group.
  Glucagon-like peptide 1 activates GLP1R.
  GLP1R activates GNAS group and GNB1 group.
  CALCB activates CALCR.
  CALCR activates GNAS group, GNAI2 group and GNB1 group.
  Triiodothyronine activates ITGAV/ITGB3.
  ITGAV/ITGB3 activates PLCB1/PLCB4/PLCB2 and SRC.
  Thyroxine activates ITGAV/ITGB3.
  Calcitonin gene-related peptide 1/Calcitonin gene-related peptide 2 activates CALCR.
  MLN activates MLNR.
  Estradiol-17beta activates ESR1/ESR2 and GPER1.
  GPER1 activates GNAS group.
  ESR1/ESR2 activates SRC.
  SRC activates PIK3CB group.
  SMAD1/SMAD5/SMAD9 activates SMAD4.
  PTH activates PTH1R/103906106 [PTH1R].
  PTH1R/103906106 [PTH1R] activates GNB1 group and GNAS group.
  PTHLH activates PTH1R/103906106 [PTH1R].
  ADIPOQ activates ADIPOR2/ADIPOR1.
  ADIPOR2/ADIPOR1 activates APPL1.
  APPL1 activates STK11.
  THPO activates MPL.
  MPL activates JAK2.
  LEPR activates JAK2.

[Genes]
  CCKAR (103893254): cholecystokinin receptor type A [K04194]
  PIK3R1 (103893369): phosphatidylinositol 3-kinase regulatory subunit alpha isoform X1 [K02649]
  BMPR1A (103893394): bone morphogenetic protein receptor type-1A [K04673; EC 2.7.11.30]
  NPR1 (103893467): LOW QUALITY PROTEIN: atrial natriuretic peptide receptor 1 [K12323; EC 4.6.1.2]
  103893542: follicle-stimulating hormone receptor [K04247]
  LHCGR (103893546): LOW QUALITY PROTEIN: lutropin-choriogonadotropic hormone receptor [K04248]
  TSHB (103893548): thyrotropin subunit beta [K05251]
  AVPR1B (103893687): vasopressin V1b receptor [K04227]
  ADRA1A (103893796): alpha-1A adrenergic receptor [K04135]
  GNRH1 (103893802): progonadoliberin-1 [K05252]
  ACVR1 (103893871): activin receptor type-1 [K04675; EC 2.7.11.30]
  PIK3CB (103894035): phosphatidylinositol 4,5-bisphosphate 3-kinase catalytic subunit beta isoform [K00922; EC 2.7.1.153]
  ESR2 (103894059): estrogen receptor beta [K08551]
  SLC16A2 (103894134): monocarboxylate transporter 8 [K08231]
  BMPR1B (103894205): bone morphogenetic protein receptor type-1B [K13578; EC 2.7.11.30]
  DRD5 (103894408): D(1B) dopamine receptor [K05840]
  SMAD4 (103894433): mothers against decapentaplegic homolog 4 isoform X1 [K04501]
  OPRL1 (103894488): nociceptin receptor isoform X1 [K04216]
  ADCY8 (103894564): adenylate cyclase type 8 [K08048; EC 4.6.1.1]
  RAMP3 (103894601): receptor activity-modifying protein 3 [K08449]
  NOS1 (103894609): nitric oxide synthase, brain isoform X2 [K13240; EC 1.14.13.39]
  MC3R (103894636): melanocortin receptor 3 [K04201]
  GNB1 (103894712): guanine nucleotide-binding protein G(I)/G(S)/G(T) subunit beta-1 [K04536]
  JAK2 (103894802): tyrosine-protein kinase JAK2 isoform X1 [K04447; EC 2.7.10.2]
  PRKACB (103894879): cAMP-dependent protein kinase catalytic subunit beta [K04345; EC 2.7.11.11]
  RAPGEF3 (103894937): rap guanine nucleotide exchange factor 3 [K08014]
  DRD2 (103894940): D(2) dopamine receptor isoform X1 [K04145]
  GHR (103895037): growth hormone receptor [K05080]
  GNAS (103895197): guanine nucleotide-binding protein G(s) subunit alpha isoform X1 [K04632]
  GNAI2 (103895232): guanine nucleotide-binding protein G(i) subunit alpha-2 [K04630]
  GCG (103895348): glucagon [K05259]
  ADCY5 (103895406): adenylate cyclase type 5 [K08045; EC 4.6.1.1]
  PRKG1 (103895487): cGMP-dependent protein kinase 1 isoform X1 [K07376; EC 2.7.11.12]
  IRS4 (103895631): insulin receptor substrate 4 [K07187]
  SRC (103895827): LOW QUALITY PROTEIN: proto-oncogene tyrosine-protein kinase Src [K05704; EC 2.7.10.2]
  103896156: vasoactive intestinal polypeptide receptor [K04589]
  VIPR1 (103896157): vasoactive intestinal polypeptide receptor 1 [K04589]
  103896193: corticotropin-releasing factor receptor 2 isoform X1 [K04579]
  GHRHR (103896195): LOW QUALITY PROTEIN: growth hormone-releasing hormone receptor [K04584]
  IRS2 (103896302): LOW QUALITY PROTEIN: insulin receptor substrate 2 [K07187]
  OPRD1 (103896345): delta-type opioid receptor [K04213]
  103896544: prolactin-releasing peptide receptor-like [K04314]
  GNB5 (103896696): guanine nucleotide-binding protein subunit beta-5 [K04539]
  GNAO1 (103896844): guanine nucleotide-binding protein G(o) subunit alpha isoform X1 [K04534]
  ADCY7 (103896863): adenylate cyclase type 7 [K08047; EC 4.6.1.1]
  CRH (103896900): corticoliberin [K05256]
  PRKG2 (103897069): cGMP-dependent protein kinase 2 isoform X1 [K19477; EC 2.7.11.12]
  MLNR (103897198): LOW QUALITY PROTEIN: motilin receptor [K05266]
  ADCY9 (103897456): adenylate cyclase type 9 isoform X1 [K08049; EC 4.6.1.1]
  ADRA2A (103897733): alpha-2A adrenergic receptor [K04138]
  PRLHR (103897762): prolactin-releasing peptide receptor [K04314]
  103897839: D(1)-like dopamine receptor [K05840]
  ADRB1 (103897906): LOW QUALITY PROTEIN: beta-1 adrenergic receptor [K04141]
  103898290: glucagon receptor [K04583]
  RAPGEF4 (103898333): rap guanine nucleotide exchange factor 4 [K04351]
  VIPR2 (103898424): vasoactive intestinal polypeptide receptor 2 [K04590]
  ADCY2 (103898441): adenylate cyclase type 2 isoform X1 [K08042; EC 4.6.1.1]
  LEPR (103898452): leptin receptor [K05062]
  GNG12 (103898455): guanine nucleotide-binding protein G(I)/G(S)/G(O) subunit gamma-12 [K04347]
  ADIPOR2 (103898645): adiponectin receptor protein 2 [K07297]
  SLCO1C1 (103898678): solute carrier organic anion transporter family member 1C1 isoform X1 [K08747]
  103898680: solute carrier organic anion transporter family, member 1C [K08747]
  IAPP (103898682): islet amyloid polypeptide [K08039]
  103898799: gonadotropin-releasing hormone II receptor [K04280]
  MC4R (103898846): melanocortin receptor 4 [K04202]
  GCGR (103898991): glucagon receptor [K04583]
  103899251: melanin-concentrating hormone receptor 1-like [K04320]
  HCRTR2 (103899293): orexin receptor type 2 [K04239]
  PIK3R2 (103899302): phosphatidylinositol 3-kinase regulatory subunit beta [K02649]
  103899319: guanine nucleotide-binding protein G(I)/G(S)/G(O) subunit gamma-7 [K04543]
  STK11 (103899327): serine/threonine-protein kinase STK11 [K07298; EC 2.7.11.1]
  103899343: guanine nucleotide-binding protein subunit alpha-11 [K04635]
  SMAD1 (103899741): mothers against decapentaplegic homolog 1 [K04676]
  103899900: gonadotropin-releasing hormone II receptor [K04280]
  103899926: gonadotropin-releasing hormone II receptor [K04280]
  SSTR1 (103900098): somatostatin receptor type 1 [K04217]
  DIO2 (103900139): type II iodothyronine deiodinase isoform X1 [K17904; EC 1.21.99.4]
  TSHR (103900141): thyrotropin receptor isoform X1 [K04249]
  IGF1R (103900344): insulin-like growth factor 1 receptor [K05087; EC 2.7.10.1]
  PTH1R (103900362): parathyroid hormone/parathyroid hormone-related peptide receptor [K04585]
  AVPR1A (103900435): vasopressin V1a receptor [K04226]
  ESR1 (103900691): estrogen receptor [K08550]
  VIP (103900694): VIP peptides [K05264]
  OPRM1 (103900697): mu-type opioid receptor [K04215]
  103900894: melanin-concentrating hormone receptor 1-like [K04320]
  AGT (103900971): angiotensinogen [K09821]
  GNG4 (103900991): guanine nucleotide-binding protein G(I)/G(S)/G(O) subunit gamma-4 [K04541]
  ADIPOR1 (103901075): LOW QUALITY PROTEIN: adiponectin receptor protein 1 [K07297]
  CGA (103901116): glycoprotein hormones alpha chain [K08522]
  TRHR (103901133): thyrotropin-releasing hormone receptor [K04282]
  CCKBR (103901152): LOW QUALITY PROTEIN: gastrin/cholecystokinin type B receptor [K04195]
  HEPHL1 (103901327): hephaestin-like protein 1 [K14735; EC 1.16.3.1]
  103901353: thyrotropin-releasing hormone receptor [K04282]
  AGTR1 (103901439): type-1 angiotensin II receptor [K04166]
  SST (103901465): somatostatin [K05237]
  PLCB1 (103901613): 1-phosphatidylinositol 4,5-bisphosphate phosphodiesterase beta-1 [K05858; EC 3.1.4.11]
  PLCB4 (103901642): 1-phosphatidylinositol 4,5-bisphosphate phosphodiesterase beta-4 [K05858; EC 3.1.4.11]
  PDYN (103901814): LOW QUALITY PROTEIN: proenkephalin-B [K15840]
  STAT3 (103901821): signal transducer and activator of transcription 3 isoform X1 [K04692]
  RAMP2 (103901889): receptor activity-modifying protein 2 [K08448]
  ITGAV (103902216): integrin alpha-V [K06487]
  HCRT (103902234): orexin [K05246]
  103902253: signal transducer and activator of transcription 5B [K11224]
  POMC (103902404): pro-opiomelanocortin [K05228]
  ADCY3 (103902407): LOW QUALITY PROTEIN: adenylate cyclase type 3 [K08043; EC 4.6.1.1]
  PNOC (103902408): prepronociceptin [K25696]
  GNA13 (103902427): guanine nucleotide-binding protein subunit alpha-13 [K04639]
  SSTR2 (103902443): somatostatin receptor type 2 [K04218]
  OXTR (103902613): oxytocin receptor [K04229]
  PLCB2 (103902618): 1-phosphatidylinositol 4,5-bisphosphate phosphodiesterase beta-2 isoform X1 [K05858; EC 3.1.4.11]
  DRD4 (103902622): D(4) dopamine receptor [K04147]
  103902631: prolactin-releasing peptide receptor-like [K04314]
  GLP1R (103902662): glucagon-like peptide 1 receptor [K04581]
  TRH (103902746): thyrotropin releasing hormone [K05253]
  INSR (103902914): insulin receptor [K04527; EC 2.7.10.1]
  MC2R (103902960): adrenocorticotropic hormone receptor [K04200]
  MC5R (103902961): melanocortin receptor 5 [K04203]
  ADIPOQ (103903128): adiponectin [K07296]
  APPL1 (103903287): DCC-interacting protein 13-alpha [K08733]
  RHOA (103903303): transforming protein RhoA [K04513]
  ADCY6 (103903427): adenylate cyclase type 6 [K08046; EC 4.6.1.1]
  AMH (103903627): muellerian-inhibiting factor [K04665]
  PRL (103903816): prolactin [K05439]
  RAMP1 (103903848): LOW QUALITY PROTEIN: receptor activity-modifying protein 1 [K08447]
  PRLR (103903881): prolactin receptor isoform X1 [K05081]
  NPR3 (103903887): atrial natriuretic peptide receptor 3 [K12325]
  NPR2 (103903928): atrial natriuretic peptide receptor 2 [K12324; EC 4.6.1.2]
  103903946: guanine nucleotide-binding protein G(q) subunit alpha [K04634]
  103903947: guanine nucleotide-binding protein subunit alpha-14 [K04636]
  ADCY1 (103904001): adenylate cyclase type 1 [K08041; EC 4.6.1.1]
  ADRA2C (103904077): alpha-2C adrenergic receptor [K04140]
  103904152: guanine nucleotide-binding protein G(i) subunit alpha-1 [K04630]
  ADRA1B (103904299): alpha-1B adrenergic receptor [K04136]
  ADRB2 (103904309): beta-2 adrenergic receptor isoform X1 [K04142]
  DRD1 (103904321): D(1A) dopamine receptor [K04144]
  SMAD5 (103904423): mothers against decapentaplegic homolog 5 [K16790]
  103904515: alpha-2C adrenergic receptor [K04140]
  103904749: atrial natriuretic peptide receptor 2 [K12324; EC 4.6.1.2]
  CALCR (103904816): calcitonin receptor [K04576]
  GPER1 (103904857): G-protein coupled estrogen receptor 1 [K04246]
  GNA12 (103904872): LOW QUALITY PROTEIN: guanine nucleotide-binding protein subunit alpha-12 [K04346]
  GNG13 (103904925): guanine nucleotide-binding protein G(I)/G(S)/G(O) subunit gamma-13 [K04547]
  103904956: guanine nucleotide-binding protein G(I)/G(S)/G(O) subunit gamma-11 [K04546]
  SSTR5 (103905025): somatostatin receptor type 5 [K04221]
  IRS1 (103905134): insulin receptor substrate 1 [K16172]
  103905245: arg8-vasotocin receptor [K04228]
  GNB3 (103905453): guanine nucleotide-binding protein G(I)/G(S)/G(T) subunit beta-3 [K07825]
  PIK3R3 (103905595): phosphatidylinositol 3-kinase regulatory subunit gamma isoform X3 [K02649]
  DIO1 (103905645): type I iodothyronine deiodinase [K01562; EC 1.21.99.4]
  MPL (103905689): LOW QUALITY PROTEIN: thrombopoietin receptor [K05082]
  AGTR2 (103905828): type-2 angiotensin II receptor [K04167]
  GIP (103905972): gastric inhibitory polypeptide [K05258]
  GNGT2 (103905973): guanine nucleotide-binding protein G(I)/G(S)/G(O) subunit gamma-T2 [K04549]
  103906046: somatotropin [K05438]
  103906049: vasoactive intestinal polypeptide receptor 1 [K04589]
  CRHR1 (103906056): corticotropin-releasing factor receptor 1 [K04578]
  ITGB3 (103906058): integrin beta-3 [K06493]
  103906106: parathyroid hormone/parathyroid hormone-related peptide receptor [K04585]
  HEPH (103906148): hephaestin [K14735; EC 1.16.3.1]
  GHSR (103906174): growth hormone secretagogue receptor type 1 isoform X1 [K04284]
  PIK3CA (103906182): phosphatidylinositol 4,5-bisphosphate 3-kinase catalytic subunit alpha isoform [K00922; EC 2.7.1.153]
  GNB4 (103906186): guanine nucleotide-binding protein subunit beta-4 [K04538]
  THPO (103906265): thrombopoietin [K06854]
  PMCH (103906464): pro-MCH [K05229]
  IGF1 (103906465): insulin-like growth factor I [K05459]
  SSTR4 (103906541): somatostatin receptor type 4 [K04220]
  PTHLH (103906564): parathyroid hormone-related protein [K22608]
  THRB (103906655): thyroid hormone receptor beta isoform X1 [K08362]
  IGF2 (103906714): insulin-like growth factor II [K13769]
  INS (103906715): insulin [K04526]
  CALCB (103906747): calcitonin gene-related peptide 2 isoform X1 [K12332]
  PTH (103906785): parathyroid hormone [K05261]
  FSHB (103906803): follitropin subunit beta [K05250]
  103907057: guanylate cyclase activator 2 [K25556]
  SLC16A10 (103907093): monocarboxylate transporter 10 [K08187]
  OPRK1 (103907215): kappa-type opioid receptor isoform X1 [K04214]
  PENK (103907226): proenkephalin-A [K18832]
  NPPC (103907439): C-type natriuretic peptide [K12336]
  NPPA (103907442): natriuretic peptides A [K12334]
  PIK3CD (103907467): phosphatidylinositol 4,5-bisphosphate 3-kinase catalytic subunit delta isoform [K00922; EC 2.7.1.153]
  DRD3 (103907478): D(3) dopamine receptor [K04146]
  GNG2 (103907635): guanine nucleotide-binding protein G(I)/G(S)/G(O) subunit gamma-2 [K07826]
  SSTR3 (103907728): somatostatin receptor type 3 [K04219]
  GUCY2C (103907898): heat-stable enterotoxin receptor [K12320; EC 4.6.1.2]
  SMAD9 (103907934): mothers against decapentaplegic homolog 9 isoform X1 [K16791]
  PRLH (103907938): prolactin-releasing peptide [K05269]
  CCK (103907946): cholecystokinin [K05226]
  UCN3 (103908110): urocortin-3 [K05257]
  GNAI3 (103908267): guanine nucleotide-binding protein G(k) subunit alpha [K04630]
  ADRA1D (103908337): alpha-1D adrenergic receptor [K04137]
  103908368: vasotocin-neurophysin VT [K05242]
  OXT (103908369): oxytocin-neurophysin 1 [K05243]
  SLC40A1 (103908575): solute carrier family 40 member 1 [K14685]
  MLN (109279277): promotilin [K05265]
  109279282: D(1) dopamine receptor-like [K05840]
  MC1R (109279283): melanocyte-stimulating hormone receptor [K04199]
  ADRB3 (109279399): LOW QUALITY PROTEIN: beta-3 adrenergic receptor [K04143]
  MCHR2 (109279637): LOW QUALITY PROTEIN: melanin-concentrating hormone receptor 2 [K05054]

[Compounds on the reference map, across all species]
L-Noradrenaline; 3',5'-Cyclic AMP; L-Adrenaline; 3',5'-Cyclic GMP; Estradiol-17beta; Thyroxine; Corticotropin; beta-Endorphin; Triiodothyronine; alpha-Melanotropin; Dopamine; Fe2+; Fe3+; Urodilatin; Glucagon-like peptide 1; Calcitonin gene-related peptide 1; Calcitonin gene-related peptide 2; beta-Melanotropin; gamma-Melanotropin

[Related pathways]
  Calcium signaling pathway
